Organism: Elaeis guineensis
Source: MapMan bin assignment (PLAZA 5.0)

Cystathionine beta-lyase (1):
p5.00_sc00051_p0007

MapMan bin: Amino acid metabolism > biosynthesis > aspartate family > aspartate-derived amino acids > methionine > transsulfuration pathway
Identifier: 4.1.2.2.6.1
Parent bin: Amino acid metabolism > biosynthesis > aspartate family > aspartate-derived amino acids > methionine
Child terms with annotated genes: Amino acid metabolism > biosynthesis > aspartate family > aspartate-derived amino acids > methionine > transsulfuration pathway > cystathionine beta-lyase (1)
